linoleate biosynthesis I (plants)

Organism: Sphagnum fallax
Source: SfallaxCyc enzyme list, placed on PMN pathways by enzyme name (computationally predicted pathway/genome database)

Reaction steps:
1. oleoyl-CoA + a glycerolipid <=> a [glycerolipid]-oleate + coenzyme A (EC 2.3.1.23; RXN-9670)
   no enzyme is linked to this step in the database
2. a [glycerolipid]-oleate + 2 reduced ferredoxin [iron-sulfur] cluster + dioxygen + 2 H+ => a [glycerolipid]-linoleate + 2 oxidized ferredoxin [iron-sulfur] cluster + 2 H2O (EC 1.14.19.23; RXN-16036)
   no enzyme is linked to this step in the database
3. a [glycerolipid]-oleate + 2 ferrocytochrome b5 + dioxygen + 2 H+ => a [glycerolipid]-linoleate + 2 ferricytochrome b5 + 2 H2O (EC 1.14.19.22; RXN-9669)
   enzyme: oleoyl-lipid 12-desaturase, encoded by Sphfalx01G133900
   follows step 1
4. a [glycerolipid]-linoleate + coenzyme A => linoleoyl-CoA + a glycerolipid (EC 2.3.1.23; RXN-16045)
   no enzyme is linked to this step in the database
   follows step 2

Genes (1): Sphfalx01G133900

Identifier: PWY-5995
Pathway class: Linoleate Biosynthesis
Linked pathways: oleoyl-CoA -> oleate biosynthesis I (plants); a [glycerolipid]-linoleate -> α-linolenate biosynthesis I (plants and red algae)
Evidence in the reference record: curator inference

Summary (from the reference record of this pathway):
Linoleate (18:2) is a polyunsaturated fatty acid that is abundant in many vegetable oils, especially safflower and sunflower oils. It is an essential dietary requirement for all mammals that lack the delta12 desaturase that produces it. Linolenate (18:3), a further desaturated form from linoleate is the precursor of plant hormone jasmonic acids. Linoleate is derived from oleate (18:1). The second double bound was inserted after oleate is attached to lipids (see glycolipid desaturation, phospholipid desaturation). As depicted here, free oleate after released from oleoyl-[acp], is activated as oleoyl-CoA. Oleoyl-CoA is then incorporated into lipids and is further desaturated to linoleoyl groups.
